1-deoxy-D-xylulose 5-phosphate biosynthesis in Actinomadura soli

Class: Metabolic intermediate biosynthesis. Proteins placed by automatic annotation (unreviewed entries).

Sub-pathway: 1-deoxy-D-xylulose 5-phosphate from D-glyceraldehyde 3-phosphate and pyruvate
Step 1 of 1: 1-deoxy-D-xylulose-5-phosphate synthase (EC 2.2.1.7). Genes: dxs (ETD83_04975, A0A5C4JI54)
  D-glyceraldehyde 3-phosphate + pyruvate + H(+) = 1-deoxy-D-xylulose 5-phosphate + CO2 [RHEA:12605]
